L-lysine biosynthesis via DAP pathway in Chlamydia abortus S26/3

Class: Amino-acid biosynthesis. Proteins placed by automatic annotation (unreviewed entries).

Sub-pathway: (S)-tetrahydrodipicolinate from L-aspartate
Step 1 of 4: aspartate kinase (EC 2.7.2.4). Genes: lysC (CAB678, Q5L5G6)
  L-aspartate + ATP = 4-phospho-L-aspartate + ADP [RHEA:23776]

Sub-pathway: DL-2,6-diaminopimelate from LL-2,6-diaminopimelate
Step 1 of 1: diaminopimelate epimerase (EC 5.1.1.7). Genes: dapF (CAB223, Q5L6P2)
  (2S,6S)-2,6-diaminopimelate = meso-2,6-diaminopimelate [RHEA:15393]
